Organism: Schrenkiella parvula
Source: MapMan bin assignment (PLAZA 5.0)

Genes assigned to this bin (1):
- Sp3g33570

MapMan bin: Protein homeostasis > ubiquitin-proteasome system > ubiquitin-fold protein conjugation > Cullin-based ubiquitylation complexes > CUL4-DDB1 E3 ubiquitin ligase complexes > substrate adaptor activities > substrate adaptor (OZS3)
Identifier: 19.2.2.8.3.4.1
Parent bin: Protein homeostasis > ubiquitin-proteasome system > ubiquitin-fold protein conjugation > Cullin-based ubiquitylation complexes > CUL4-DDB1 E3 ubiquitin ligase complexes > substrate adaptor activities
